Acetoin degradation in Kribbella kalugense

Class: Ketone degradation. Proteins placed by automatic annotation (unreviewed entries).

Other members. Genes: EV650_3945 (A0A4R7ZLK7)
